A KEGG organism pathway
Organism: Candidatus Nitrosoglobus terrae (Prokaryotes > Bacteria > other Gammaproteobacteria > Nitrosoglobus)
Projected from a reference pathway through KEGG orthologs, so not all of it need apply to this organism.

Reaction sequence 1 (genes listed for only part of it)
1) D-Erythrose 4-phosphate <=> 4-Phospho-D-erythronate. Reaction R01825. No gene is listed for this step.
2) 4-Phospho-D-erythronate <=> 2-Oxo-3-hydroxy-4-phosphobutanoate. Reaction R04210. No gene is listed for this step.
3) 2-Oxo-3-hydroxy-4-phosphobutanoate <=> O-Phospho-4-hydroxy-L-threonine. O-Phospho-4-hydroxy-L-threonine + 2-Oxoglutarate <=> 2-Oxo-3-hydroxy-4-phosphobutanoate + L-Glutamate (R05085, EC 2.6.1.52). Catalysed by phosphoserine aminotransferase: TAO_0864.
4) O-Phospho-4-hydroxy-L-threonine => 2-Amino-3-oxo-4-phosphonooxybutyrate. O-Phospho-4-hydroxy-L-threonine + NAD+ <=> 2-Amino-3-oxo-4-phosphonooxybutyrate + NADH + H+ (R05681, EC 1.1.1.262). Catalysed by 4-hydroxythreonine-4-phosphate dehydrogenase: TAO_1367.
5) 2-Amino-3-oxo-4-phosphonooxybutyrate => 3-Amino-2-oxopropyl phosphate. 2-Amino-3-oxo-4-phosphonooxybutyrate <=> 3-Amino-2-oxopropyl phosphate + CO2 (R07406, EC 1.1.1.262). Catalysed by 4-hydroxythreonine-4-phosphate dehydrogenase: TAO_1367.
6) 3-Amino-2-oxopropyl phosphate => Pyridoxine phosphate. 3-Amino-2-oxopropyl phosphate + 1-Deoxy-D-xylulose 5-phosphate <=> Pyridoxine phosphate + Orthophosphate + 2 H2O (R05838, EC 2.6.99.2). Catalysed by pyridoxine 5-phosphate synthase: TAO_0702.
7) Pyridoxine phosphate => Pyridoxal phosphate. Reaction R00278. No gene is listed for this step.

Further reactions
* O-Phospho-4-hydroxy-L-threonine => 4-Hydroxy-L-threonine. O-Phospho-4-hydroxy-L-threonine + H2O <=> 4-Hydroxy-L-threonine + Orthophosphate (R05086, EC 4.2.3.1). Catalysed by threonine synthase: TAO_1477.

The pathway described above: Vitamin B6 metabolism - Candidatus Nitrosoglobus terrae
KEGG pathway ntt00750
Class: Metabolism > Metabolism of cofactors and vitamins
